Pathway: Pyrimidine metabolism - Engelhardtia mirabilis
KEGG pathway pbap00240
Organism: Engelhardtia mirabilis (Prokaryotes > Bacteria > Planctomycetota > Engelhardtia)
The steps and any description are KEGG's general ones. This genome's genes are matched to them by orthology.
Only part of this genome's gene assignments is listed here.
Class: Metabolism > Nucleotide metabolism

## Pyrimidine ribonucleotide biosynthesis, UMP => UDP/UTP,CDP/CTP (module M00052, complete in this genome)
1) UMP <=> UDP. ATP + UMP <=> ADP + UDP (R00158, EC 2.7.4.22). Catalysed by uridylate kinase: pyrH (Pla133_31660).
2) UDP <=> UTP. ATP + UDP <=> ADP + UTP (R00156, EC 2.7.4.6). Catalysed by nucleoside-diphosphate kinase: ndk (Pla133_24250).
3) UTP => CTP. ATP + UTP + Ammonia <=> ADP + Orthophosphate + CTP (R00571, EC 6.3.4.2). Catalysed by CTP synthase: pyrG (Pla133_37040). Alternatively: ATP + UTP + L-Glutamine + H2O <=> ADP + Orthophosphate + CTP + L-Glutamate (R00573, EC 6.3.4.2). Catalysed by CTP synthase: pyrG.
4) CTP <=> CDP. ATP + CDP <=> ADP + CTP (R00570, EC 2.7.4.6). Catalysed by nucleoside-diphosphate kinase: ndk.

## Deoxyribonucleotide biosynthesis, ADP/GDP/CDP/UDP => dATP/dGTP/dCTP/dUTP (module M00053, complete in this genome)
1) ADP => dADP. dADP + Thioredoxin disulfide + H2O <=> Thioredoxin + ADP (R02017, EC 1.17.4.1). Catalysed by ribonucleoside-diphosphate reductase alpha chain: nrdA (Pla133_38110); ribonucleoside-diphosphate reductase beta chain: nrdB (Pla133_38100).
2) dADP => dATP. ATP + dADP <=> ADP + dATP (R01137, EC 2.7.4.6). Catalysed by nucleoside-diphosphate kinase: ndk.
3) New starting compound: GDP => dGDP. dGDP + Thioredoxin disulfide + H2O <=> GDP + Thioredoxin (R02019, EC 1.17.4.1). Catalysed by ribonucleoside-diphosphate reductase alpha chain: nrdA; ribonucleoside-diphosphate reductase beta chain: nrdB.
4) dGDP => dGTP. ATP + dGDP <=> ADP + dGTP (R01857, EC 2.7.4.6). Catalysed by nucleoside-diphosphate kinase: ndk.
5) New starting compound: CDP => dCDP. dCDP + Thioredoxin disulfide + H2O <=> Thioredoxin + CDP (R02024, EC 1.17.4.1). Catalysed by ribonucleoside-diphosphate reductase alpha chain: nrdA; ribonucleoside-diphosphate reductase beta chain: nrdB.
6) dCDP <=> dCTP. ATP + dCDP <=> ADP + dCTP (R02326, EC 2.7.4.6). Catalysed by nucleoside-diphosphate kinase: ndk.
7) New starting compound: UDP => dUDP. dUDP + Thioredoxin disulfide + H2O <=> Thioredoxin + UDP (R02018, EC 1.17.4.1). Catalysed by ribonucleoside-diphosphate reductase alpha chain: nrdA; ribonucleoside-diphosphate reductase beta chain: nrdB.
8) dUDP <=> dUTP. ATP + dUDP <=> ADP + dUTP (R02331, EC 2.7.4.6). Catalysed by nucleoside-diphosphate kinase: ndk.

## Pyrimidine deoxyribonucleotide biosynthesis, UDP => dTTP (module M00938, partly present)
1) UDP => dUDP. Reaction R02018 (nrdA, nrdB), as in step 7 of module M00053.
2) dUDP <=> dUTP. Reaction R02331 (ndk), as in step 8 of module M00053.
3) dUTP => dUMP. Reaction R02100.
4) dUMP => dTMP. 5,10-Methylenetetrahydrofolate + dUMP + NADPH + H+ <=> Tetrahydrofolate + dTMP + NADP+ (R06613, EC 2.1.1.148). Catalysed by thymidylate synthase (FAD): thyX (Pla133_43580).
5) dTMP => dTDP. ATP + dTMP <=> ADP + dTDP (R02094, EC 2.7.4.9). Catalysed by dTMP kinase: tmk (Pla133_24870).
6) dTDP <=> dTTP. ATP + dTDP <=> ADP + dTTP (R02093, EC 2.7.4.6). Catalysed by nucleoside-diphosphate kinase: ndk.

## Further reactions
  L-Glutamine => Carbamoyl phosphate. 2 ATP + L-Glutamine + HCO3- + H2O <=> 2 ADP + Orthophosphate + L-Glutamate + Carbamoyl phosphate (R00575, EC 6.3.5.5). Catalysed by carbamoyl-phosphate synthase large subunit: carB (Pla133_50630); carbamoyl-phosphate synthase small subunit: carA (Pla133_47830).
  Carbamoyl phosphate => N-Carbamoyl-L-aspartate. Carbamoyl phosphate + L-Aspartate <=> Orthophosphate + N-Carbamoyl-L-aspartate (R01397, EC 2.1.3.2). Catalysed by aspartate carbamoyltransferase catalytic subunit: pyrB (Pla133_38930).
  N-Carbamoyl-L-aspartate <=> (S)-Dihydroorotate. (S)-Dihydroorotate + H2O <=> N-Carbamoyl-L-aspartate (R01993, EC 3.5.2.3). Catalysed by dihydroorotase: pyrC (Pla133_14520).
  (S)-Dihydroorotate <=> Orotate. (S)-Dihydroorotate + NAD+ <=> Orotate + H+ + NADH (R01869, EC 1.3.1.14). Catalysed by dihydroorotate dehydrogenase electron transfer subunit: pyrK (Pla133_08150); dihydroorotate dehydrogenase (NAD+) catalytic subunit: pyrD (Pla133_30000).
  Orotate + 5-Phospho-alpha-D-ribose 1-diphosphate <=> Orotidine 5'-phosphate. Orotidine 5'-phosphate + Diphosphate <=> Orotate + 5-Phospho-alpha-D-ribose 1-diphosphate (R01870, EC 2.4.2.10). Catalysed by orotate phosphoribosyltransferase: pyrE (Pla133_48180).
  3-Oxopropanoate => 3-Hydroxypropanoate. 3-Hydroxypropanoate + NADP+ <=> 3-Oxopropanoate + NADPH + H+ (R09289, EC 1.1.1.-). Catalysed by 3-hydroxy acid dehydrogenase / malonic semialdehyde reductase: sdh (Pla133_23120).
  Uracil => UMP. UMP + Diphosphate <=> Uracil + 5-Phospho-alpha-D-ribose 1-diphosphate (R00966, EC 2.4.2.9). Catalysed by uracil phosphoribosyltransferase: upp (Pla133_44620).
  dUMP => dUDP. ATP + dUMP <=> ADP + dUDP (R02098, EC 2.7.4.9). Catalysed by dTMP kinase: tmk.
  Deoxyuridine <=> Uracil. Deoxyuridine + Orthophosphate <=> Uracil + 2-Deoxy-D-ribose 1-phosphate (R02484, EC 2.4.2.4). Catalysed by thymidine phosphorylase: pdp_1 (Pla133_01020), pdp_2 (Pla133_02970).
  Thymidine <=> Thymine + 2-Deoxy-D-ribose 1-phosphate. Thymidine + Orthophosphate <=> Thymine + 2-Deoxy-D-ribose 1-phosphate (R01570, EC 2.4.2.4). Catalysed by thymidine phosphorylase: pdp_1, pdp_2.
  dTTP => dTMP. dTTP + H2O <=> dTMP + Diphosphate (R11323, EC 3.6.1.-). Catalysed by nucleoside triphosphate pyrophosphatase: yhdE (Pla133_30460).
  UTP => UMP. UTP + H2O <=> UMP + Diphosphate (R00662, EC 3.6.1.-). Catalysed by nucleoside triphosphate pyrophosphatase: yhdE.
  CTP => CMP. CTP + H2O <=> CMP + Diphosphate (R00515, EC 3.6.1.-). Catalysed by nucleoside triphosphate pyrophosphatase: yhdE.
  Cytosine => Uracil. Cytosine + H2O <=> Uracil + Ammonia (R00974, EC 3.5.4.1). Catalysed by cytosine/creatinine deaminase: tadA_1 (Pla133_32400).
  CMP <=> CDP. ATP + CMP <=> ADP + CDP (R00512, EC 2.7.4.25). Catalysed by CMP/dCMP kinase: cmk (Pla133_25300).
  dCMP <=> dCDP. ATP + dCMP <=> ADP + dCDP (R01665, EC 2.7.4.25). Catalysed by CMP/dCMP kinase: cmk.
  2'-Deoxy-5-hydroxymethylcytidine-5'-diphosphate => 2'-Deoxy-5-hydroxymethylcytidine-5'-triphosphate. 2'-Deoxy-5-hydroxymethylcytidine-5'-diphosphate + ATP <=> 2'-Deoxy-5-hydroxymethylcytidine-5'-triphosphate + ADP (R00139, EC 2.7.4.6). Catalysed by nucleoside-diphosphate kinase: ndk.
  Deoxycytidine => Deoxyuridine. Deoxycytidine + H2O <=> Deoxyuridine + Ammonia (R02485, EC 3.5.4.5). Catalysed by cytidine deaminase: cdd (Pla133_07760).
  Cytidine => Uridine. Cytidine + H2O <=> Uridine + Ammonia (R01878, EC 3.5.4.5). Catalysed by cytidine deaminase: cdd.
  5-Methylcytosine => Thymine. 5-Methylcytosine + H2O <=> Thymine + Ammonia (R01411, EC 3.5.4.1). Catalysed by cytosine/creatinine deaminase: tadA_1.

## Modules complete in this genome
  Pyrimidine ribonucleotide biosynthesis, UMP => UDP/UTP,CDP/CTP (M00052)
  Deoxyribonucleotide biosynthesis, ADP/GDP/CDP/UDP => dATP/dGTP/dCTP/dUTP (M00053)
